Organism: Phytophthora infestans T30-4. Proteins placed by automatic annotation (unreviewed entries).

Other members. Genes: PITG_01451 (D0MTA2), PITG_02017 (D0MUN2), PITG_03522 (D0MXU2), PITG_03456 (D0N0B2), PITG_08012 (D0N997), PITG_08348 (D0NAE0), PITG_13172 (D0NJR9), PITG_12692 (D0NKY9), PITG_14810 (D0NP37), PITG_14811 (D0NP38), PITG_14765 (D0NR15), PITG_15015 (D0NRG3), PITG_17126 (D0NV32), PITG_19310 (D0NZX4), PITG_20211 (D0P1I5)

Pathway: glycosylphosphatidylinositol-anchor biosynthesis (glycolipid biosynthesis) in Phytophthora infestans T30-4.
